Organism: Phyllostachys edulis
Source: MapMan bin assignment (PLAZA 5.0)

Genes assigned to this bin (2):
- PH02Gene03642
- PH02Gene17264

MapMan bin: Coenzyme metabolism > iron-sulfur cluster assembly machinery > plastidial SUF system > assembly phase > SUF-BCD scaffold complex > component SUF-B
Identifier: 7.11.1.1.1.1
Parent bin: Coenzyme metabolism > iron-sulfur cluster assembly machinery > plastidial SUF system > assembly phase > SUF-BCD scaffold complex
